Cell wall biosynthesis in Enterococcus faecalis KB1
Subsystem of AGORA2 Enterococcus faecalis KB1, a genome-scale metabolic model of Enterococcus faecalis KB1, version 2.01. It holds 57 reactions and 31 genes.

1. CDP-glycerol polyglycerophosphate glycerophosphotransferase (CDPGLYCGPT)
   N-Acetyl-beta-D-mannosaminyl-1,4-N-acetyl-D- glucosaminyldiphosphoundecaprenol + 45 CDPglycerol <-> 45 CMP + 45 H+ + Prenol-45n teichoic acid  (cytosol)
   Genes: Enterococcus_faecalis_KB1__.RAST.CDS.2797 and Enterococcus_faecalis_KB1__.RAST.CDS.1649

2. D-alanine-polyphosphoribitol ligase (ALAPGPL)
   45 D-alanine + 45 ATP + Prenol-45n teichoic acid -> 45 AMP + 45 H2O + 45 Diphosphate + Prenol-45n teichoic acid-alanine substituted  (cytosol)
   Genes: Enterococcus_faecalis_KB1__.RAST.CDS.784 and Enterococcus_faecalis_KB1__.RAST.CDS.782 and Enterococcus_faecalis_KB1__.RAST.CDS.783 and Enterococcus_faecalis_KB1__.RAST.CDS.785

3. Teichoic acid D-alanine substituted export (TECAAE)
   Peptidoglycan polymer (n-1 subunits) + Prenol-45n teichoic acid-alanine substituted <-> glycerol teichoic acid (n=45), linked, D-ala substituted + Undecaprenyl phosphate  (cytosol)
   Genes: (Enterococcus_faecalis_KB1__.RAST.CDS.2805 or Enterococcus_faecalis_KB1__.RAST.CDS.2370) and (Enterococcus_faecalis_KB1__.RAST.CDS.2371 or Enterococcus_faecalis_KB1__.RAST.CDS.2806)

4. UDP-N-acetylglucosamine:undecaprenylphosphate N-acetylglucosamine -1-phosphate transferase (ACGAMT), EC 2.7.8.33
   UDP-N-acetyl-alpha-D-glucosamine(2-) + Undecaprenyl phosphate -> UMP + Undecaprenyl diphospho N-acetyl-glucosamine  (cytosol)
   Genes: Enterococcus_faecalis_KB1__.RAST.CDS.2382

5. Minor teichoic acid synthesis (n=30) (TECA4S)
   H2O + 30 UDP-N-acetyl-D-galactosamine(2-) + 30 UDPglucose <-> minor teichoic acid (acetylgalactosamine glucose phosphate, n=30) + 30 UDP + 30 UMP  (cytosol)

6. phospho-N-acetylmuramoyl-pentapeptide-transferase (gamma-glutamate) (PAPPT2), EC 2.7.8.13
   UDP-N-acetylmuramoyl-L-alanyl-gamma-D-glutamyl-L-lysyl-D-alanyl-D-alanine + Undecaprenyl phosphate -> Undecaprenyl-diphospho-N-acetylmuramoyl-L-alanyl-gamma-D-glutamyl-L-lysyl-D-alanyl-D-alanine + UMP  (cytosol)
   Genes: Enterococcus_faecalis_KB1__.RAST.CDS.1401

7. UDP-N-acetylglucosamine-N-acetylmuramyl-(pentapeptide)pyrophosphoryl-undecaprenol N-acetylglucosamine transferase (UAGPT2), EC 2.4.1.227
   Undecaprenyl-diphospho-N-acetylmuramoyl-L-alanyl-gamma-D-glutamyl-L-lysyl-D-alanyl-D-alanine + UDP-N-acetyl-alpha-D-glucosamine(2-) -> H+ + Undecaprenyl-diphospho-N-acetylmuramoyl-(N-acetylglucosamine)-L-alanyl-gamma-D-glutamyl-L-lysyl-D-alanyl-D-alanine + UDP  (cytosol)
   Genes: Enterococcus_faecalis_KB1__.RAST.CDS.1403

8. glutamine synthetase (uaaGgla) (GLNSP2), EC 6.3.1.2
   ATP + Ammonium + Undecaprenyl-diphospho-N-acetylmuramoyl-(N-acetylglucosamine)-L-alanyl-gamma-D-glutamyl-L-lysyl-D-alanyl-D-alanine -> ADP + H+ + phosphate + Undecaprenyl-diphospho-N-acetylmuramoyl-(N-acetylglucosamine)-L-alanyl-D-isoglutaminyl-L-lysyl-D-alanyl-D-alanine  (cytosol)
   Genes: Enterococcus_faecalis_KB1__.RAST.CDS.2348

9. phospho-N-acetylmuramoyl-pentapeptide-transferase (meso-2,6-diaminopimelate) (PAPPT3), EC 2.7.8.13
   Undecaprenyl phosphate + UDP-N-acetylmuramoyl-L-alanyl-D-glutamyl-meso-2,6-diaminopimeloyl-D-alanyl-D-alanine -> Undecaprenyl-diphospho-N-acetylmuramoyl-L-alanyl-D-glutamyl-meso-2,6-diaminopimeloyl-D-alanyl-D-alanine + UMP  (cytosol)
   Genes: Enterococcus_faecalis_KB1__.RAST.CDS.1401

10. UDP-N-acetylglucosamine-N-acetylmuramyl-(pentapeptide)pyrophosphoryl-undecaprenol N-acetylglucosamine transferase (UAGPT3), EC 2.4.1.227
   UDP-N-acetyl-alpha-D-glucosamine(2-) + Undecaprenyl-diphospho-N-acetylmuramoyl-L-alanyl-D-glutamyl-meso-2,6-diaminopimeloyl-D-alanyl-D-alanine -> H+ + Undecaprenyl-diphospho-N-acetylmuramoyl-(N-acetylglucosamine)-L-ala-D-glu-meso-2,6-diaminopimeloyl-D-ala-D-ala + UDP  (cytosol)
   Genes: Enterococcus_faecalis_KB1__.RAST.CDS.1403

11. glutamine synthetase (uaagmda) (GLNSP3), EC 6.3.1.2
   ATP + Ammonium + Undecaprenyl-diphospho-N-acetylmuramoyl-(N-acetylglucosamine)-L-ala-D-glu-meso-2,6-diaminopimeloyl-D-ala-D-ala -> ADP + H+ + phosphate + Undecaprenyl-diphospho-N-acetylmuramoyl-(N-acetylglucosamine)-L-alanyl-D-glutaminyl-meso-2,6-diaminopimeloyl-D-alanyl-D-alanine  (cytosol)
   Genes: Enterococcus_faecalis_KB1__.RAST.CDS.2348

12. Peptidoglycan subunit synthesis (PEPGLY)
   Peptidoglycan polymer (n-1 subunits) + H+ + Undecaprenyl-diphospho-N-acetylmuramoyl-(N-acetylglucosamine)-L-ala-D-glu-meso-2,6-diaminopimeloyl-D-ala-D-ala -> Peptidoglycan polymer (n subunits) + CO2 + Undecaprenyl diphosphate  (cytosol)
   Genes: Enterococcus_faecalis_KB1__.RAST.CDS.1101 or Enterococcus_faecalis_KB1__.RAST.CDS.2127 or Enterococcus_faecalis_KB1__.RAST.CDS.1625

13. undecaprenyl-diphosphatase (UDCPDP), EC 3.6.1.27
   H2O + Undecaprenyl diphosphate -> H+ + phosphate + Undecaprenyl phosphate  (cytosol)
   Genes: Enterococcus_faecalis_KB1__.RAST.CDS.2516

14. Teichoic acid glucose substituted export (TECAGE)
   Peptidoglycan polymer (n-1 subunits) + Prenol-45n teichoic acid-glucose substituted <-> glycerol teichoic acid (n=45), linked, glucose substituted + Undecaprenyl phosphate  (cytosol)
   Genes: (Enterococcus_faecalis_KB1__.RAST.CDS.2805 or Enterococcus_faecalis_KB1__.RAST.CDS.2370) and (Enterococcus_faecalis_KB1__.RAST.CDS.2371 or Enterococcus_faecalis_KB1__.RAST.CDS.2806)

15. Teichoic acid unsubstituted export (TECAUE)
   Peptidoglycan polymer (n-1 subunits) + Prenol-45n teichoic acid <-> glycerol teichoic acid (n=45), linked, unsubstituted + Undecaprenyl phosphate  (cytosol)
   Genes: (Enterococcus_faecalis_KB1__.RAST.CDS.2371 or Enterococcus_faecalis_KB1__.RAST.CDS.2806) and (Enterococcus_faecalis_KB1__.RAST.CDS.2370 or Enterococcus_faecalis_KB1__.RAST.CDS.2805)

16. Polyglycerol-phosphate alpha-glucosyltransferase (PGPGT)
   Prenol-45n teichoic acid + 45 UDPglucose <-> 45 H+ + Prenol-45n teichoic acid-glucose substituted + 45 UDP  (cytosol)

17. Ethanolamine ammonia-lyase (ETHAAL), EC 4.3.1.7
   Ethanolamine -> Acetaldehyde + Ammonium  (cytosol)
   Genes: Enterococcus_faecalis_KB1__.RAST.CDS.2020 or Enterococcus_faecalis_KB1__.RAST.CDS.2019

18. glucosamine-1-phosphate N-acetyltransferase (G1PACT), EC 2.3.1.157
   Acetyl-CoA + D-Glucosamine 1-phosphate -> N-Acetyl-D-glucosamine 1-phosphate + CoA + H+  (cytosol)
   Genes: Enterococcus_faecalis_KB1__.RAST.CDS.430 and Enterococcus_faecalis_KB1__.RAST.CDS.430

19. glutamine synthetase (uaaAgld) (GLNSP1), EC 6.3.1.2
   ATP + Ammonium + Undecaprenyl-diphospho-N-acetylmuramoyl-(N-acetylglucosamine)-L-alanyl-D-glutamyl-L-lysyl-D-alanyl-D-alanine -> ADP + H+ + phosphate + Undecaprenyl-diphospho-N-acetylmuramoyl-(N-acetylglucosamine)-L-alanyl-D-glutaminyl-L-lysyl-D-alanyl-D-alanine  (cytosol)
   Genes: Enterococcus_faecalis_KB1__.RAST.CDS.2348

20. Hexadecanoyl(palmitoyl)-glycerol-3-phosphate O-acyltransferase (HDG3PACT)
   Glycerol 3-phosphate + fa6coa,Iso-C16:0 CoA Isohexadecanoyl-CoA <-> 1-hexadecanoyl-sn-glycerol 3-phosphate + CoA  (cytosol)
   Genes: Enterococcus_faecalis_KB1__.RAST.CDS.2031 and Enterococcus_faecalis_KB1__.RAST.CDS.163

21. phosphoglucosamine mutase (PGAMT), EC 5.4.2.10
   D-Glucosamine 1-phosphate <-> D-Glucosamine 6-phosphate  (cytosol)
   Genes: Enterococcus_faecalis_KB1__.RAST.CDS.2502 or Enterococcus_faecalis_KB1__.RAST.CDS.2343 or Enterococcus_faecalis_KB1__.RAST.CDS.1098

22. Stearoyl-glycerol-3-phosphate O-acyltransferase (SGAT)
   Glycerol 3-phosphate + Stearoyl-CoA (n-C18:0CoA) -> 1-octadecanoyl-sn-glycerol 3-phosphate + CoA  (cytosol)
   Genes: Enterococcus_faecalis_KB1__.RAST.CDS.163 and Enterococcus_faecalis_KB1__.RAST.CDS.2031

23. Tetradecanoyl-CoA(myristoyl)-glycerol-3-phosphate O-acyltransferase (TDG3PACT)
   Glycerol 3-phosphate + Tetradecanoyl-CoA (n-C14:0CoA) <-> 1-tetradecanoyl-sn-glycerol 3-phosphate + CoA  (cytosol)
   Genes: Enterococcus_faecalis_KB1__.RAST.CDS.2031 and Enterococcus_faecalis_KB1__.RAST.CDS.163

24. DTDP-4-Dehydrorhamnose 3, 5-Epimerase (TDPDRE), EC 5.1.3.13
   dTDP-4-dehydro-6-deoxy-alpha-D-glucose(2-) -> dTDP-4-dehydro-6-deoxy-L-mannose(2-)  (cytosol)
   Genes: Enterococcus_faecalis_KB1__.RAST.CDS.2377

25. myristoyl-lipoteichoic acid synthesis (n=24), linked, unsubstituted (TECA1S140), EC 2.7.8.12
   24 CDPglycerol + Diglucosyl-1,2 dimyristoylglycerol <-> 24 CMP + 24 H+ + Myristoyllipoteichoic acid (n=24), linked, unsubstituted  (cytosol)
   Genes: Enterococcus_faecalis_KB1__.RAST.CDS.2797

26. Myristoyl-lipoteichoic acid synthesis n=24 unlinked D-alanine substituted (TECA3S140)
   24 D-alanine + 24 ATP + Myristoyllipoteichoic acid (n=24), linked, unsubstituted -> 24 AMP + 24 H2O + Myristoyllipoteichoic acid (n=24), linked, D-alanine substituted + 24 Diphosphate  (cytosol)
   Genes: Enterococcus_faecalis_KB1__.RAST.CDS.785

27. myristoyl-lipoteichoic acid synthesis (n=24), linked, N-acetylglucosamine substituted (TECA5S140), EC 2.7.8.-
   Myristoyllipoteichoic acid (n=24), linked, unsubstituted + 24 UDP-N-acetyl-alpha-D-glucosamine(2-) <-> 24 H+ + Myristoyllipoteichoic acid (n=24), linked, N-acetyl-D-glucosamine + 24 UDP  (cytosol)
   Genes: Enterococcus_faecalis_KB1__.RAST.CDS.2382

28. palmitoyl-lipoteichoic acid synthesis (n=24), linked, unsubstituted (TECA1S160), EC 2.7.8.12
   24 CDPglycerol + Diglucosyl-1,2 dipalmitoylglycerol <-> 24 CMP + 24 H+ + Palmitoyllipoteichoic acid (n=24), linked, unsubstituted  (cytosol)
   Genes: Enterococcus_faecalis_KB1__.RAST.CDS.2797

29. Palmitoyl-lipoteichoic acid synthesis n=24 unlinked D-alanine substituted (TECA3S160)
   24 D-alanine + 24 ATP + Palmitoyllipoteichoic acid (n=24), linked, unsubstituted -> 24 AMP + 24 H2O + Palmitoyllipoteichoic acid (n=24), linked, D-alanine substituted + 24 Diphosphate  (cytosol)
   Genes: Enterococcus_faecalis_KB1__.RAST.CDS.785

30. palmitoyl-lipoteichoic acid synthesis (n=24), linked, N-acetylglucosamine substituted (TECA5S160), EC 2.7.8.-
   Palmitoyllipoteichoic acid (n=24), linked, unsubstituted + 24 UDP-N-acetyl-alpha-D-glucosamine(2-) <-> 24 H+ + Palmitoyllipoteichoic acid (n=24), linked, N-acetyl-D-glucosamine + 24 UDP  (cytosol)
   Genes: Enterococcus_faecalis_KB1__.RAST.CDS.2382

31. stearoyl-lipoteichoic acid synthesis (n=24), linked, unsubstituted (TECA1S180), EC 2.7.8.12
   24 CDPglycerol + Diglucosyl-1,2 distearoylglycerol <-> 24 CMP + 24 H+ + Stearoyllipoteichoic acid (n=24), linked, unsubstituted  (cytosol)
   Genes: Enterococcus_faecalis_KB1__.RAST.CDS.2797

32. Stearoyl-lipoteichoic acid synthesis n=24 unlinked D-alanine substituted (TECA3S180)
   24 D-alanine + 24 ATP + Stearoyllipoteichoic acid (n=24), linked, unsubstituted -> 24 AMP + 24 H2O + 24 Diphosphate + Stearoyllipoteichoic acid (n=24), linked, D-alanine substituted  (cytosol)
   Genes: Enterococcus_faecalis_KB1__.RAST.CDS.785

33. stearoyl-lipoteichoic acid synthesis (n=24), linked, N-acetylglucosamine substituted (TECA5S180), EC 2.7.8.-
   Stearoyllipoteichoic acid (n=24), linked, unsubstituted + 24 UDP-N-acetyl-alpha-D-glucosamine(2-) <-> 24 H+ + Stearoyllipoteichoic acid (n=24), linked, N-acetyl-D-glucosamine + 24 UDP  (cytosol)
   Genes: Enterococcus_faecalis_KB1__.RAST.CDS.2382

34. anteisopentadecanoyl-lipoteichoic acid synthesis (n=24), linked, unsubstituted (TECA1SAI15), EC 2.7.8.12
   24 CDPglycerol + Diglucosyl-1,2 dianteisopentadecanoylglycerol <-> Anteisopentadecanoyllipoteichoic acid (n=24), linked, unsubstituted + 24 CMP + 24 H+  (cytosol)
   Genes: Enterococcus_faecalis_KB1__.RAST.CDS.2797

35. Anteisopentadecanoyl-lipoteichoic acid synthesis n=24 unlinked D-alanine substituted (TECA3SAI15)
   Anteisopentadecanoyllipoteichoic acid (n=24), linked, unsubstituted + 24 D-alanine + 24 ATP -> Anteisopentadecanoyllipoteichoic acid (n=24), linked, D-alanine substituted + 24 AMP + 24 H2O + 24 Diphosphate  (cytosol)
   Genes: Enterococcus_faecalis_KB1__.RAST.CDS.785

36. anteisopentadecanoyl-lipoteichoic acid synthesis (n=24), linked, N-acetylglucosamine substituted (TECA5SAI15), EC 2.7.8.-
   Anteisopentadecanoyllipoteichoic acid (n=24), linked, unsubstituted + 24 UDP-N-acetyl-alpha-D-glucosamine(2-) <-> Anteisopentadecanoyllipoteichoic acid (n=24), linked, N-acetyl-D-glucosamine + 24 H+ + 24 UDP  (cytosol)
   Genes: Enterococcus_faecalis_KB1__.RAST.CDS.2382

37. anteisoheptadecanoyl-lipoteichoic acid synthesis (n=24), linked, unsubstituted (TECA1SAI17), EC 2.7.8.12
   24 CDPglycerol + Diglucosyl-1,2 dianteisoheptadecanoylglycerol <-> Anteisoheptadecanoyllipoteichoic acid (n=24), linked, unsubstituted + 24 CMP + 24 H+  (cytosol)
   Genes: Enterococcus_faecalis_KB1__.RAST.CDS.2797

38. Anteisoheptadecanoyl-lipoteichoic acid synthesis n=24 unlinked D-alanine substituted (TECA3SAI17)
   Anteisoheptadecanoyllipoteichoic acid (n=24), linked, unsubstituted + 24 D-alanine + 24 ATP -> Anteisoheptadecanoyllipoteichoic acid (n=24), linked, D-alanine substituted + 24 AMP + 24 H2O + 24 Diphosphate  (cytosol)
   Genes: Enterococcus_faecalis_KB1__.RAST.CDS.785

39. anteisoheptadecanoyl-lipoteichoic acid synthesis (n=24), linked, N-acetylglucosamine substituted (TECA5SAI17), EC 2.7.8.-
   Anteisoheptadecanoyllipoteichoic acid (n=24), linked, unsubstituted + 24 UDP-N-acetyl-alpha-D-glucosamine(2-) <-> Anteisoheptadecanoyllipoteichoic acid (n=24), linked, N-acetyl-D-glucosamine + 24 H+ + 24 UDP  (cytosol)
   Genes: Enterococcus_faecalis_KB1__.RAST.CDS.2382

40. isotetradecanoyl-lipoteichoic acid synthesis (n=24), linked, unsubstituted (TECA1SI14), EC 2.7.8.12
   24 CDPglycerol + Diglucosyl-1,2 diisotetradecanoylglycerol <-> 24 CMP + 24 H+ + Isotetradecanoyllipoteichoic acid (n=24), linked, unsubstituted  (cytosol)
   Genes: Enterococcus_faecalis_KB1__.RAST.CDS.2797

41. Isotetradecanoyl-lipoteichoic acid synthesis n=24 unlinked D-alanine substituted (TECA3SI14)
   24 D-alanine + 24 ATP + Isotetradecanoyllipoteichoic acid (n=24), linked, unsubstituted -> 24 AMP + 24 H2O + Isotetradecanoyllipoteichoic acid (n=24), linked, D-alanine substituted + 24 Diphosphate  (cytosol)
   Genes: Enterococcus_faecalis_KB1__.RAST.CDS.785

42. isotetradecanoyl-lipoteichoic acid synthesis (n=24), linked, N-acetylglucosamine substituted (TECA5SI14), EC 2.7.8.-
   Isotetradecanoyllipoteichoic acid (n=24), linked, unsubstituted + 24 UDP-N-acetyl-alpha-D-glucosamine(2-) <-> 24 H+ + Isotetradecanoyllipoteichoic acid (n=24), linked, N-acetyl-D-glucosamine + 24 UDP  (cytosol)
   Genes: Enterococcus_faecalis_KB1__.RAST.CDS.2382

43. isopentadecanoyl-lipoteichoic acid synthesis (n=24), linked, unsubstituted (TECA1SI15), EC 2.7.8.12
   24 CDPglycerol + Diglucosyl-1,2 diisopentadecanoylglycerol <-> 24 CMP + 24 H+ + Isopentadecanoyllipoteichoic acid (n=24), linked, unsubstituted  (cytosol)
   Genes: Enterococcus_faecalis_KB1__.RAST.CDS.2797

44. Isopentadecanoyl-lipoteichoic acid synthesis n=24 unlinked D-alanine substituted (TECA3SI15)
   24 D-alanine + 24 ATP + Isopentadecanoyllipoteichoic acid (n=24), linked, unsubstituted -> 24 AMP + 24 H2O + Isopentadecanoyllipoteichoic acid (n=24), linked, D-alanine substituted + 24 Diphosphate  (cytosol)
   Genes: Enterococcus_faecalis_KB1__.RAST.CDS.785

45. isopentadecanoyl-lipoteichoic acid synthesis (n=24), linked, N-acetylglucosamine substituted (TECA5SI15), EC 2.7.8.-
   Isopentadecanoyllipoteichoic acid (n=24), linked, unsubstituted + 24 UDP-N-acetyl-alpha-D-glucosamine(2-) <-> 24 H+ + Isopentadecanoyllipoteichoic acid (n=24), linked, N-acetyl-D-glucosamine + 24 UDP  (cytosol)
   Genes: Enterococcus_faecalis_KB1__.RAST.CDS.2382

46. isohexadecanoyl-lipoteichoic acid synthesis (n=24), linked, unsubstituted (TECA1SI16), EC 2.7.8.12
   24 CDPglycerol + Diglucosyl-1,2 diisohexadecanoylglycerol <-> 24 CMP + 24 H+ + Isohexadecanoyllipoteichoic acid (n=24), linked, unsubstituted  (cytosol)
   Genes: Enterococcus_faecalis_KB1__.RAST.CDS.2797

47. Isohexadecanoyl-lipoteichoic acid synthesis n=24 unlinked D-alanine substituted (TECA3SI16)
   24 D-alanine + 24 ATP + Isohexadecanoyllipoteichoic acid (n=24), linked, unsubstituted -> 24 AMP + 24 H2O + Isohexadecanoyllipoteichoic acid (n=24), linked, D-alanine substituted + 24 Diphosphate  (cytosol)
   Genes: Enterococcus_faecalis_KB1__.RAST.CDS.785

48. isohexadecanoyl-lipoteichoic acid synthesis (n=24), linked, N-acetylglucosamine substituted (TECA5SI16), EC 2.7.8.-
   Isohexadecanoyllipoteichoic acid (n=24), linked, unsubstituted + 24 UDP-N-acetyl-alpha-D-glucosamine(2-) <-> 24 H+ + Isohexadecanoyllipoteichoic acid (n=24), linked, N-acetyl-D-glucosamine + 24 UDP  (cytosol)
   Genes: Enterococcus_faecalis_KB1__.RAST.CDS.2382

49. isoheptadecanoyl-lipoteichoic acid synthesis (n=24), linked, unsubstituted (TECA1SI17), EC 2.7.8.12
   24 CDPglycerol + Diglucosyl-1,2 diisoheptadecanoylglycerol <-> 24 CMP + 24 H+ + Isoheptadecanoyllipoteichoic acid (n=24), linked, unsubstituted  (cytosol)
   Genes: Enterococcus_faecalis_KB1__.RAST.CDS.2797

50. Isoheptadecanoyl-lipoteichoic acid synthesis n=24 unlinked D-alanine substituted (TECA3SI17)
   24 D-alanine + 24 ATP + Isoheptadecanoyllipoteichoic acid (n=24), linked, unsubstituted -> 24 AMP + 24 H2O + Isoheptadecanoyllipoteichoic acid (n=24), linked, D-alanine substituted + 24 Diphosphate  (cytosol)
   Genes: Enterococcus_faecalis_KB1__.RAST.CDS.785

51. isoheptadecanoyl-lipoteichoic acid synthesis (n=24), linked, N-acetylglucosamine substituted (TECA5SI17), EC 2.7.8.-
   Isoheptadecanoyllipoteichoic acid (n=24), linked, unsubstituted + 24 UDP-N-acetyl-alpha-D-glucosamine(2-) <-> 24 H+ + Isoheptadecanoyllipoteichoic acid (n=24), linked, N-acetyl-D-glucosamine + 24 UDP  (cytosol)
   Genes: Enterococcus_faecalis_KB1__.RAST.CDS.2382

52. UDP-N-acetylenolpyruvoylglucosamine reductase (UAPGR), EC 1.1.1.158
   H+ + NADPH + UDP-N-acetyl-3-O-(1-carboxyvinyl)-D-glucosamine -> NADP+ + UDP-N-acetylmuramate  (cytosol)
   Genes: Enterococcus_faecalis_KB1__.RAST.CDS.798

53. UDP-N-acetylmuramoyl-L-alanine synthetase (UAMAS), EC 6.3.2.8
   L-alanine + ATP + UDP-N-acetylmuramate -> ADP + H+ + phosphate + UDP-N-acetylmuramoyl-L-alanine  (cytosol)
   Genes: Enterococcus_faecalis_KB1__.RAST.CDS.2225

54. UDP-N-acetylmuramoyl-L-alanyl-D-glutamate synthetase (UAMAGS), EC 6.3.2.9
   ATP + D-Glutamate + UDP-N-acetylmuramoyl-L-alanine -> ADP + H+ + phosphate + UDP-N-acetylmuramoyl-L-alanyl-D-glutamate  (cytosol)
   Genes: Enterococcus_faecalis_KB1__.RAST.CDS.1402

55. UDP-N-acetylmuramoyl-L-alanyl-D-glutamyl-meso-2,6-diaminopimelate synthetase (UAAGDS), EC 6.3.2.13
   meso-2,6-Diaminoheptanedioate + ATP + UDP-N-acetylmuramoyl-L-alanyl-D-glutamate -> ADP + H+ + phosphate + UDP-N-acetylmuramoyl-L-alanyl-D-gamma-glutamyl-meso-2,6-diaminopimelate  (cytosol)

56. UDP-N-acetylmuramoyl-L-alanyl-D-glutamyl-meso-2,6-diaminopimeloyl-D-alanyl-D-alanine synthetase (UGMDDS), EC 6.3.2.15
   D-Alanyl-D-alanine + ATP + UDP-N-acetylmuramoyl-L-alanyl-D-gamma-glutamyl-meso-2,6-diaminopimelate -> ADP + H+ + phosphate + UDP-N-acetylmuramoyl-L-alanyl-D-glutamyl-meso-2,6-diaminopimeloyl-D-alanyl-D-alanine  (cytosol)

57. Undecaprenyl diphosphate synthase (UDCPDPS), EC 2.5.1.31
   Farnesyl diphosphate + 8 Isopentenyl diphosphate -> 8 Diphosphate + Undecaprenyl diphosphate  (cytosol)
   Genes: Enterococcus_faecalis_KB1__.RAST.CDS.2795

Genes: Enterococcus_faecalis_KB1__.RAST.CDS.2382, Enterococcus_faecalis_KB1__.RAST.CDS.784, Enterococcus_faecalis_KB1__.RAST.CDS.782, Enterococcus_faecalis_KB1__.RAST.CDS.783, Enterococcus_faecalis_KB1__.RAST.CDS.785, Enterococcus_faecalis_KB1__.RAST.CDS.2797, Enterococcus_faecalis_KB1__.RAST.CDS.1649, Enterococcus_faecalis_KB1__.RAST.CDS.2020, Enterococcus_faecalis_KB1__.RAST.CDS.2019, Enterococcus_faecalis_KB1__.RAST.CDS.430, Enterococcus_faecalis_KB1__.RAST.CDS.2348, Enterococcus_faecalis_KB1__.RAST.CDS.2031, Enterococcus_faecalis_KB1__.RAST.CDS.163, Enterococcus_faecalis_KB1__.RAST.CDS.1401, Enterococcus_faecalis_KB1__.RAST.CDS.1101, Enterococcus_faecalis_KB1__.RAST.CDS.2127, Enterococcus_faecalis_KB1__.RAST.CDS.1625, Enterococcus_faecalis_KB1__.RAST.CDS.2502, Enterococcus_faecalis_KB1__.RAST.CDS.2343, Enterococcus_faecalis_KB1__.RAST.CDS.1098, Enterococcus_faecalis_KB1__.RAST.CDS.2377, Enterococcus_faecalis_KB1__.RAST.CDS.2805, Enterococcus_faecalis_KB1__.RAST.CDS.2370, Enterococcus_faecalis_KB1__.RAST.CDS.2371, Enterococcus_faecalis_KB1__.RAST.CDS.2806, Enterococcus_faecalis_KB1__.RAST.CDS.1403, Enterococcus_faecalis_KB1__.RAST.CDS.1402, Enterococcus_faecalis_KB1__.RAST.CDS.2225, Enterococcus_faecalis_KB1__.RAST.CDS.798, Enterococcus_faecalis_KB1__.RAST.CDS.2516, Enterococcus_faecalis_KB1__.RAST.CDS.2795